Bostr.18351s0050 targets
Boechera stricta, PlantRegMap

Method: promoter motif matches that lie in conserved elements or pass the FunTFBS conservation filter

Targets with a functional binding site (FunTFBS) (142):
Bostr.0556s0368, Bostr.11568s0009, Bostr.22157s0063, Bostr.19424s1083, Bostr.27991s0082, Bostr.7867s0371, Bostr.14881s0003, Bostr.25993s0030, Bostr.12659s0287, Bostr.3640s0004, Bostr.18351s0282, Bostr.12302s0141, Bostr.25219s0544, Bostr.1460s0030, Bostr.13158s0247, Bostr.7867s1410, Bostr.30275s0475, Bostr.20903s0009, Bostr.19424s0796, Bostr.29044s0016, Bostr.13158s0142, Bostr.7867s1138, Bostr.2902s0205, Bostr.13175s0064, Bostr.28625s0259,
Bostr.15774s0239, Bostr.18473s0146, Bostr.25993s0027, Bostr.13158s0302, Bostr.23794s0555, Bostr.29223s0106, Bostr.18351s0212, Bostr.2983s0073, Bostr.24513s0001, Bostr.25993s0068, Bostr.12659s0364, Bostr.12659s0295, Bostr.7128s0363, Bostr.2983s0150, Bostr.12659s0154, Bostr.19424s0408, Bostr.10040s0308, Bostr.3640s0003, Bostr.18473s0276, Bostr.1460s0203, Bostr.25993s0248, Bostr.15774s0233, Bostr.19424s0755, Bostr.26833s0696, Bostr.23794s0809,
Bostr.13129s0356, Bostr.20129s0089, Bostr.0556s0409, Bostr.26326s0064, Bostr.26833s0806, Bostr.26833s0521, Bostr.13158s0124, Bostr.0568s0203, Bostr.7903s0171, Bostr.12659s0020, Bostr.26613s0008, Bostr.2570s0030, Bostr.13129s0404, Bostr.12722s0033, Bostr.20505s0069, Bostr.5022s0036, Bostr.13129s0442, Bostr.25993s0024, Bostr.26675s0018, Bostr.3640s0179, Bostr.26326s0156, Bostr.26527s0363, Bostr.0556s0429, Bostr.26527s0029, Bostr.2570s0166,
Bostr.13158s0051, Bostr.2570s0031, Bostr.7867s0554, Bostr.7867s0799, Bostr.2570s0036, Bostr.19424s0150, Bostr.14881s0002, Bostr.12659s0021, Bostr.13129s0403, Bostr.26959s0404, Bostr.0124s0025, Bostr.19424s0224, Bostr.0899s0002, Bostr.6864s0155, Bostr.26833s0151, Bostr.2902s0352, Bostr.26675s0346, Bostr.0568s0242, Bostr.8819s0058, Bostr.25219s0299, Bostr.26833s0372, Bostr.7867s0800, Bostr.6864s0037, Bostr.10689s0099, Bostr.19412s0005,
Bostr.25993s0337, Bostr.6864s0038, Bostr.28625s0324, Bostr.23794s0797, Bostr.28625s0178, Bostr.13671s0183, Bostr.20903s0010, Bostr.10689s0078, Bostr.15654s0002, Bostr.23794s0228, Bostr.20903s0150, Bostr.6251s0164, Bostr.0568s0399, Bostr.13671s0185, Bostr.18351s0415, Bostr.25542s0118, Bostr.25219s0061, Bostr.8819s0147, Bostr.13129s0468, Bostr.28625s0125, Bostr.28243s0029, Bostr.10040s0319, Bostr.30275s0476, Bostr.26833s0410, Bostr.22252s0080,
Bostr.29827s0243, Bostr.13129s0337, Bostr.25219s0062, Bostr.10273s0179, Bostr.19424s0223, Bostr.25219s0545, Bostr.10273s0178, Bostr.20505s0070, Bostr.7867s1271, Bostr.25993s0285, Bostr.17584s0003, Bostr.15774s0116, Bostr.6864s0270, Bostr.28625s0179, Bostr.26675s0347, Bostr.7867s1060, Bostr.25463s0184

Targets with a motif in a conserved element (702):
Bostr.10273s0224, Bostr.7128s0708, Bostr.26833s0170, Bostr.26833s0153, Bostr.3053s0014, Bostr.27895s0107, Bostr.7867s1333, Bostr.7128s0428, Bostr.19424s0027, Bostr.26833s0406, Bostr.7867s0365, Bostr.29827s0119, Bostr.26833s0459, Bostr.0568s0260, Bostr.7200s0067, Bostr.11793s0023, Bostr.19424s0906, Bostr.25463s0406, Bostr.3288s0034, Bostr.24513s0153, Bostr.19424s0005, Bostr.3359s0046, Bostr.20129s0037, Bostr.7365s0055, Bostr.23794s0202,
Bostr.26675s0114, Bostr.15654s0030, Bostr.10273s0384, Bostr.20129s0495, Bostr.20129s0176, Bostr.2570s0202, Bostr.19424s0255, Bostr.0568s0244, Bostr.29827s0093, Bostr.25463s0247, Bostr.13671s0050, Bostr.12659s0010, Bostr.26833s0383, Bostr.13175s0100, Bostr.3640s0167, Bostr.7128s0599, Bostr.19424s0984, Bostr.7128s0376, Bostr.30275s0155, Bostr.18351s0269, Bostr.7200s0191, Bostr.0568s0463, Bostr.7867s0513, Bostr.10273s0431, Bostr.5022s0027,
Bostr.6251s0118, Bostr.28625s0117, Bostr.26833s0672, Bostr.15697s0176, Bostr.9638s0049, Bostr.20903s0104, Bostr.19424s0454, Bostr.25375s0012, Bostr.0556s0543, Bostr.7867s0485, Bostr.13158s0218, Bostr.5022s0005, Bostr.7867s0619, Bostr.26326s0104, Bostr.2618s0063, Bostr.0556s0314, Bostr.0568s0149, Bostr.2618s0040, Bostr.0556s0585, Bostr.2983s0131, Bostr.0568s0239, Bostr.18473s0008, Bostr.26675s0404, Bostr.29223s0193, Bostr.15697s0230,
Bostr.25542s0051, Bostr.28243s0060, Bostr.7128s0607, Bostr.10273s0050, Bostr.7128s0687, Bostr.10273s0105, Bostr.14419s0062, Bostr.9345s0070, Bostr.4824s0034, Bostr.26833s0826, Bostr.7867s1403, Bostr.29044s0102, Bostr.10273s0462, Bostr.25993s0582, Bostr.25219s0156, Bostr.2618s0038, Bostr.12302s0102, Bostr.0568s0493, Bostr.26675s0131, Bostr.15774s0006, Bostr.0597s0133, Bostr.20129s0296, Bostr.19424s0762, Bostr.25219s0109, Bostr.12659s0409,
Bostr.19046s0072, Bostr.7867s1286, Bostr.29827s0120, Bostr.2021s0010, Bostr.28625s0215, Bostr.26675s0132, Bostr.25542s0200, Bostr.18473s0051, Bostr.2128s0165, Bostr.6864s0178, Bostr.23794s0713, Bostr.18473s0230, Bostr.7867s1317, Bostr.26833s0338, Bostr.7867s1469, Bostr.20055s0036, Bostr.12659s0211, Bostr.26527s0180, Bostr.0556s0313, Bostr.13158s0084, Bostr.22252s0118, Bostr.7867s0654, Bostr.9638s0115, Bostr.5022s0039, Bostr.0697s0122,
Bostr.26833s0330, Bostr.26833s0353, Bostr.7867s1471, Bostr.0568s0477, Bostr.13158s0229, Bostr.13129s0115, Bostr.7128s0164, Bostr.19424s0869, Bostr.25219s0078, Bostr.29827s0034, Bostr.4824s0058, Bostr.15697s0082, Bostr.3640s0124, Bostr.26326s0005, Bostr.13129s0416, Bostr.0568s0343, Bostr.6864s0286, Bostr.2618s0052, Bostr.20903s0103, Bostr.26833s0171, Bostr.7867s0959, Bostr.7867s0037, Bostr.25219s0511, Bostr.12659s0204, Bostr.26833s0946,
Bostr.25219s0411, Bostr.15697s0382, Bostr.13208s0042, Bostr.23794s0265, Bostr.30275s0031, Bostr.7867s0917, Bostr.22252s0274, Bostr.9345s0043, Bostr.22252s0302, Bostr.20055s0076, Bostr.6864s0140, Bostr.19424s1070, Bostr.19424s0730, Bostr.3148s0086, Bostr.26959s0060, Bostr.7867s0496, Bostr.25463s0271, Bostr.0556s0564, Bostr.7867s1162, Bostr.2902s0218, Bostr.30275s0440, Bostr.10058s0027, Bostr.7867s0512, Bostr.0124s0014, Bostr.0568s0447,
Bostr.29827s0111, Bostr.25219s0306, Bostr.19424s0688, Bostr.25993s0094, Bostr.13671s0073, Bostr.0556s0123, Bostr.7867s1170, Bostr.23794s0643, Bostr.5022s0057, Bostr.30275s0075, Bostr.10273s0409, Bostr.10273s0106, Bostr.23794s0508, Bostr.19424s0955, Bostr.20903s0141, Bostr.23794s0664, Bostr.2128s0004, Bostr.25219s0265, Bostr.7867s0652, Bostr.3148s0011, Bostr.6864s0139, Bostr.13671s0099, Bostr.19424s0873, Bostr.13129s0336, Bostr.2021s0009,
Bostr.13129s0250, Bostr.14419s0050, Bostr.10040s0029, Bostr.26833s0697, Bostr.8819s0057, Bostr.27991s0035, Bostr.20903s0069, Bostr.19424s0450, Bostr.7128s0631, Bostr.13158s0263, Bostr.24513s0112, Bostr.15774s0009, Bostr.26833s0260, Bostr.13158s0262, Bostr.26527s0374, Bostr.10273s0186, Bostr.29223s0112, Bostr.20055s0019, Bostr.25219s0379, Bostr.25542s0149, Bostr.9345s0009, Bostr.13083s0026, Bostr.10040s0244, Bostr.0556s0139, Bostr.2570s0016,
Bostr.13671s0149, Bostr.13175s0021, Bostr.5224s0006, Bostr.2128s0060, Bostr.0568s0396, Bostr.14419s0069, Bostr.27895s0057, Bostr.26833s0446, Bostr.10689s0097, Bostr.10040s0101, Bostr.18473s0064, Bostr.19424s0363, Bostr.25463s0232, Bostr.20129s0432, Bostr.2983s0088, Bostr.19424s0926, Bostr.10040s0213, Bostr.7867s1486, Bostr.23794s0214, Bostr.19046s0069, Bostr.13671s0446, Bostr.18473s0228, Bostr.13175s0015, Bostr.3640s0148, Bostr.7128s0380,
Bostr.25219s0372, Bostr.25542s0050, Bostr.26959s0360, Bostr.15697s0381, Bostr.13129s0161, Bostr.15774s0244, Bostr.15697s0200, Bostr.7867s1468, Bostr.24513s0106, Bostr.26833s0052, Bostr.0697s0022, Bostr.13671s0052, Bostr.19427s0015, Bostr.19424s0927, Bostr.26527s0125, Bostr.13158s0357, Bostr.2983s0128, Bostr.20129s0016, Bostr.15697s0398, Bostr.19424s0670, Bostr.7867s0566, Bostr.26675s0046, Bostr.13129s0414, Bostr.23794s0115, Bostr.28625s0020,
Bostr.18473s0348, Bostr.2570s0287, Bostr.7867s1283, Bostr.6864s0158, Bostr.23794s0097, Bostr.15697s0364, Bostr.26527s0009, Bostr.13158s0161, Bostr.23794s0543, Bostr.20903s0062, Bostr.13671s0148, Bostr.19046s0081, Bostr.7365s0057, Bostr.13129s0136, Bostr.7200s0082, Bostr.28243s0003, Bostr.0568s0476, Bostr.30275s0444, Bostr.22252s0134, Bostr.23794s0784, Bostr.20903s0194, Bostr.18473s0260, Bostr.25219s0305, Bostr.5325s0009, Bostr.25993s0584,
Bostr.19424s0770, Bostr.29344s0006, Bostr.7867s0820, Bostr.12863s0002, Bostr.15697s0229, Bostr.7867s0290, Bostr.25570s0016, Bostr.25993s0182, Bostr.2902s0355, Bostr.25993s0142, Bostr.25219s0276, Bostr.26527s0382, Bostr.12659s0151, Bostr.13129s0021, Bostr.13671s0227, Bostr.10040s0212, Bostr.26833s0180, Bostr.22252s0342, Bostr.7365s0024, Bostr.15697s0131, Bostr.19424s0917, Bostr.0124s0067, Bostr.11568s0018, Bostr.25219s0380, Bostr.22157s0047,
Bostr.25463s0088, Bostr.26675s0210, Bostr.0568s0490, Bostr.0568s0397, Bostr.30275s0456, Bostr.3640s0015, Bostr.19427s0023, Bostr.22157s0046, Bostr.18351s0074, Bostr.0556s0375, Bostr.20129s0107, Bostr.22252s0283, Bostr.26527s0081, Bostr.26527s0045, Bostr.7867s1084, Bostr.7867s1522, Bostr.5022s0053, Bostr.8819s0069, Bostr.15697s0361, Bostr.30275s0321, Bostr.13129s0362, Bostr.25542s0236, Bostr.4824s0062, Bostr.25542s0161, Bostr.3359s0163,
Bostr.3359s0150, Bostr.2902s0364, Bostr.7128s0021, Bostr.29344s0004, Bostr.23794s0353, Bostr.12659s0120, Bostr.0124s0185, Bostr.28625s0113, Bostr.30275s0121, Bostr.20129s0357, Bostr.25219s0504, Bostr.10273s0171, Bostr.25219s0284, Bostr.15654s0070, Bostr.0556s0101, Bostr.0697s0059, Bostr.6864s0116, Bostr.10273s0416, Bostr.10040s0228, Bostr.20055s0040, Bostr.2570s0311, Bostr.30275s0239, Bostr.13671s0406, Bostr.26527s0130, Bostr.2570s0249,
Bostr.10273s0417, Bostr.13129s0269, Bostr.13671s0264, Bostr.26326s0120, Bostr.25993s0583, Bostr.19424s0472, Bostr.30057s0068, Bostr.3640s0125, Bostr.1460s0031, Bostr.18473s0104, Bostr.7867s1552, Bostr.13129s0418, Bostr.25219s0378, Bostr.10040s0028, Bostr.7128s0346, Bostr.20129s0529, Bostr.0556s0397, Bostr.19424s0584, Bostr.7128s0130, Bostr.25494s0045, Bostr.26675s0122, Bostr.7867s0008, Bostr.7867s0458, Bostr.3288s0058, Bostr.0697s0131,
Bostr.2983s0130, Bostr.25219s0524, Bostr.19424s0411, Bostr.1774s0017, Bostr.0568s0107, Bostr.29223s0056, Bostr.23997s0023, Bostr.20129s0277, Bostr.2902s0372, Bostr.3148s0108, Bostr.26326s0073, Bostr.22157s0130, Bostr.22252s0109, Bostr.25993s0074, Bostr.26833s0857, Bostr.25219s0263, Bostr.6758s0072, Bostr.7867s1205, Bostr.25993s0111, Bostr.26527s0336, Bostr.25993s0363, Bostr.0568s0347, Bostr.7867s0866, Bostr.13671s0071, Bostr.24399s0014,
Bostr.0568s0176, Bostr.15697s0451, Bostr.10040s0005, Bostr.6758s0002, Bostr.10689s0026, Bostr.7128s0133, Bostr.26527s0349, Bostr.0556s0361, Bostr.10273s0207, Bostr.7128s0066, Bostr.29223s0123, Bostr.30057s0039, Bostr.15697s0216, Bostr.13175s0014, Bostr.13129s0061, Bostr.13671s0008, Bostr.10273s0258, Bostr.26675s0124, Bostr.7128s0606, Bostr.18473s0007, Bostr.7128s0299, Bostr.10273s0182, Bostr.10273s0338, Bostr.23794s0337, Bostr.0556s0468,
Bostr.13129s0325, Bostr.3288s0082, Bostr.8705s0001, Bostr.26833s0088, Bostr.0556s0119, Bostr.25542s0003, Bostr.25993s0203, Bostr.13129s0363, Bostr.20505s0107, Bostr.7867s0495, Bostr.0568s0139, Bostr.20903s0106, Bostr.14419s0061, Bostr.7200s0051, Bostr.13158s0189, Bostr.0568s0038, Bostr.1460s0103, Bostr.2902s0028, Bostr.15697s0199, Bostr.18473s0170, Bostr.11793s0005, Bostr.2983s0216, Bostr.20129s0356, Bostr.13671s0072, Bostr.30057s0069,
Bostr.10199s0118, Bostr.2128s0062, Bostr.2128s0171, Bostr.10273s0082, Bostr.10273s0183, Bostr.19424s0118, Bostr.20129s0036, Bostr.2570s0069, Bostr.25542s0100, Bostr.15774s0256, Bostr.3148s0007, Bostr.5763s0049, Bostr.26527s0335, Bostr.25219s0463, Bostr.7365s0062, Bostr.26527s0187, Bostr.2902s0073, Bostr.23794s0804, Bostr.7867s1330, Bostr.2570s0184, Bostr.12302s0104, Bostr.10273s0037, Bostr.25993s0444, Bostr.6251s0057, Bostr.22495s0008,
Bostr.2021s0132, Bostr.15697s0227, Bostr.25219s0262, Bostr.10273s0434, Bostr.7867s0295, Bostr.0697s0062, Bostr.26675s0137, Bostr.25219s0514, Bostr.0597s0103, Bostr.25993s0567, Bostr.13404s0059, Bostr.27991s0205, Bostr.13129s0117, Bostr.14419s0070, Bostr.25993s0443, Bostr.24513s0105, Bostr.19424s0460, Bostr.22252s0284, Bostr.15774s0315, Bostr.0568s0238, Bostr.26833s0458, Bostr.3640s0100, Bostr.30275s0240, Bostr.12302s0159, Bostr.29344s0008,
Bostr.18473s0133, Bostr.2618s0006, Bostr.25993s0095, Bostr.19424s0842, Bostr.25463s0394, Bostr.20055s0103, Bostr.1040s0066, Bostr.19046s0045, Bostr.2902s0216, Bostr.25494s0043, Bostr.26833s0236, Bostr.15697s0017, Bostr.7903s0049, Bostr.11793s0022, Bostr.7128s0408, Bostr.3640s0034, Bostr.7128s0478, Bostr.26833s0141, Bostr.23794s0704, Bostr.19046s0073, Bostr.25542s0005, Bostr.20129s0295, Bostr.5022s0019, Bostr.30275s0386, Bostr.23997s0022,
Bostr.26833s0498, Bostr.23794s0357, Bostr.25219s0537, Bostr.26675s0004, Bostr.30275s0233, Bostr.26527s0027, Bostr.15697s0363, Bostr.29827s0290, Bostr.2618s0053, Bostr.6864s0169, Bostr.10040s0196, Bostr.23794s0657, Bostr.2570s0245, Bostr.26833s0572, Bostr.25542s0219, Bostr.13208s0041, Bostr.10273s0225, Bostr.7867s1157, Bostr.0568s0144, Bostr.15774s0103, Bostr.19424s0028, Bostr.7867s1289, Bostr.7200s0045, Bostr.20129s0446, Bostr.0697s0105,
Bostr.13175s0031, Bostr.22252s0164, Bostr.7200s0046, Bostr.11793s0084, Bostr.25219s0510, Bostr.10689s0129, Bostr.10199s0140, Bostr.19424s0939, Bostr.23794s0733, Bostr.10064s0054, Bostr.0556s0138, Bostr.6251s0110, Bostr.0568s0013, Bostr.25219s0515, Bostr.7128s0040, Bostr.23794s0303, Bostr.13671s0215, Bostr.7128s0217, Bostr.19427s0047, Bostr.2021s0123, Bostr.25219s0016, Bostr.26833s0979, Bostr.20129s0424, Bostr.18351s0137, Bostr.7867s0489,
Bostr.29044s0034, Bostr.0597s0114, Bostr.6251s0060, Bostr.26675s0257, Bostr.26527s0361, Bostr.23794s0352, Bostr.3640s0093, Bostr.13129s0490, Bostr.7867s0457, Bostr.19424s0705, Bostr.10689s0096, Bostr.26833s0174, Bostr.30275s0022, Bostr.25542s0203, Bostr.13671s0177, Bostr.24513s0217, Bostr.3288s0061, Bostr.0568s0478, Bostr.23794s0592, Bostr.0568s0570, Bostr.20505s0099, Bostr.0568s0423, Bostr.0597s0175, Bostr.15697s0397, Bostr.2983s0144,
Bostr.25219s0509, Bostr.2902s0191, Bostr.20129s0044, Bostr.5022s0144, Bostr.28625s0115, Bostr.26833s0053, Bostr.10689s0120, Bostr.7867s1299, Bostr.26527s0234, Bostr.25494s0055, Bostr.26833s0005, Bostr.13404s0058, Bostr.7867s0883, Bostr.7867s1556, Bostr.19424s0832, Bostr.25993s0369, Bostr.26833s0585, Bostr.26527s0181, Bostr.25993s0174, Bostr.10273s0051, Bostr.2128s0107, Bostr.19424s0820, Bostr.2902s0280, Bostr.0597s0171, Bostr.18473s0191,
Bostr.10040s0205, Bostr.6864s0129, Bostr.7903s0030, Bostr.13671s0030, Bostr.28625s0182, Bostr.0597s0176, Bostr.26833s0401, Bostr.26833s0072, Bostr.7867s1261, Bostr.10058s0022, Bostr.13404s0024, Bostr.29044s0078, Bostr.25542s0218, Bostr.7867s0833, Bostr.20055s0075, Bostr.13083s0047, Bostr.30275s0322, Bostr.23794s0170, Bostr.2128s0115, Bostr.2570s0147, Bostr.25993s0183, Bostr.13175s0029, Bostr.26675s0435, Bostr.7867s1301, Bostr.19424s0238,
Bostr.7867s0279, Bostr.4825s0011, Bostr.23794s0311, Bostr.22157s0050, Bostr.13671s0132, Bostr.17584s0010, Bostr.10064s0033, Bostr.12659s0118, Bostr.2570s0130, Bostr.26675s0091, Bostr.0597s0077, Bostr.23794s0665, Bostr.6758s0076, Bostr.25993s0271, Bostr.13404s0081, Bostr.6864s0019, Bostr.26527s0274, Bostr.10273s0154, Bostr.0568s0424, Bostr.26959s0077, Bostr.13158s0025, Bostr.15774s0039, Bostr.26833s0395, Bostr.1460s0015, Bostr.22252s0124,
Bostr.9345s0037, Bostr.7128s0658
